Molybdopterin biosynthesis in Rodentibacter ratti

Class: Cofactor biosynthesis. Proteins placed by automatic annotation (unreviewed entries).

Member: molybdopterin synthase (EC 2.8.1.12). Genes: moaE (BKG92_09595, A0A1V3KTZ9)
  2 [molybdopterin-synthase sulfur-carrier protein]-C-terminal-Gly-aminoethanethioate + cyclic pyranopterin phosphate + H2O = molybdopterin + 2 [molybdopterin-synthase sulfur-carrier protein]-C-terminal Gly-Gly + 2 H(+) [RHEA:26333]
Member: molybdopterin adenylyltransferase (EC 2.7.7.75). Genes: BKG92_01500 (A0A1V3L366)
  molybdopterin + ATP + H(+) = adenylyl-molybdopterin + diphosphate [RHEA:31331]
Member: molybdopterin molybdotransferase (EC 2.10.1.1). Genes: BKG92_09475 (A0A1V3KVX2)
  adenylyl-molybdopterin + molybdate = Mo-molybdopterin + AMP + H(+) [RHEA:35047]
Member: GTP 3',8-cyclase (EC 4.1.99.22). Genes: moaA (BKG92_09610, A0A1V3KU88)
  GTP + AH2 + S-adenosyl-L-methionine = (8S)-3',8-cyclo-7,8-dihydroguanosine 5'-triphosphate + 5'-deoxyadenosine + L-methionine + A + H(+) [RHEA:49576]
Member: cyclic pyranopterin monophosphate synthase (EC 4.6.1.17). Genes: moaC (BKG92_09605, A0A1V3KTY1)
  (8S)-3',8-cyclo-7,8-dihydroguanosine 5'-triphosphate = cyclic pyranopterin phosphate + diphosphate [RHEA:49580]
Other members. Genes: BKG92_09600 (A0A1V3L579)
